Pathway: Secondary bile acid biosynthesis - Amycolatopsis japonica
KEGG pathway aja00121
Organism: Amycolatopsis japonica (Prokaryotes > Bacteria > Actinomycetota > Amycolatopsis)
Projected from a reference pathway through KEGG orthologs, so not all of it need apply to this organism.
Class: Metabolism > Lipid metabolism

The secondary bile acids are derived from the primary bile acids by the enzymatic action of intestinal bacteria through the process of deconjugation and dehydroxylation. The secondary bile acids in humans include deoxycholic acid and lithocholic acid, formed from the 7alpha-dehydroxylation of cholic acid and chenodeoxycholic acid, respectively.

Genes:
* AJAP_11350: Putative oxidoreductase [K00076; EC 1.1.1.159]
